RNA biosynthesis > RNA polymerase II-dependent transcription > RNA polymerase-II assembly and nuclear import
Medicago truncatula, MapMan bin assignment (PLAZA 5.0)

Identifier: 15.3.1
Parent bin: RNA biosynthesis > RNA polymerase II-dependent transcription
Child terms with annotated genes: RNA biosynthesis > RNA polymerase II-dependent transcription > RNA polymerase-II assembly and nuclear import > assembly factor (RPAP3) (1); RNA biosynthesis > RNA polymerase II-dependent transcription > RNA polymerase-II assembly and nuclear import > nuclear import factor (RIMA) (1); RNA biosynthesis > RNA polymerase II-dependent transcription > RNA polymerase-II assembly and nuclear import > nuclear import factor (GPN1/QQT2) (1); RNA biosynthesis > RNA polymerase II-dependent transcription > RNA polymerase-II assembly and nuclear import > nuclear import factor (GPN2/QQT1) (2); RNA biosynthesis > RNA polymerase II-dependent transcription > RNA polymerase-II assembly and nuclear import > nuclear import factor (GPN3) (1)

RNA biosynthesis > RNA polymerase II-dependent transcription > RNA polymerase-II assembly and nuclear import > assembly factor (RPAP3) (1):
- Medtr1g084100

RNA biosynthesis > RNA polymerase II-dependent transcription > RNA polymerase-II assembly and nuclear import > nuclear import factor (RIMA) (1):
- Medtr1g055080

RNA biosynthesis > RNA polymerase II-dependent transcription > RNA polymerase-II assembly and nuclear import > nuclear import factor (GPN1/QQT2) (1):
Medtr1g100240

RNA biosynthesis > RNA polymerase II-dependent transcription > RNA polymerase-II assembly and nuclear import > nuclear import factor (GPN2/QQT1) (2):
- Medtr5g089950
- Medtr8g062340

RNA biosynthesis > RNA polymerase II-dependent transcription > RNA polymerase-II assembly and nuclear import > nuclear import factor (GPN3) (1):
- Medtr3g080040
